Target: CARHSP1
Organism: Homo sapiens
Evidence: text mining, prediction, high-throughput screens or automatic expansion of pathway diagrams; not curated as such by hand
Identifier: Q9Y2V2
Protein name: Calcium-regulated heat-stable protein 1

Text-mined or predicted regulation:
1. PRKCQ (Protein kinase C theta type) acts on CARHSP1 [NetworKIN; PMID 17570479]
2. RPS6KA3 (Ribosomal protein S6 kinase alpha-3) acts on CARHSP1 [NetworKIN; PMID 17570479]
3. ESR1 (Estrogen receptor) regulates transcription of CARHSP1 [HTRIdb, PAZAR, DoRothEA confidence D; PMID 18414489]
4. HIF1A (Hypoxia-inducible factor 1-alpha) regulates transcription of CARHSP1 [HTRIdb, PAZAR, DoRothEA confidence D; PMID 19828020]
5. Transcription factors without a cited paper, each regulates transcription of CARHSP1: ARID2, ETV4, HBP1, MBD1, TGIF2 [ReMap, DoRothEA confidence D]; CEBPA, CTCF, EGR1, ETS1, FOS, GATA3, TFAP2C [PAZAR, DoRothEA confidence D]; E2F4 [JASPAR, PAZAR, DoRothEA confidence C]; EP300, FOSL2, HNF4G, JUND [ENCODE-proximal]; HNF4A [ENCODE-proximal, PAZAR, DoRothEA confidence D]; STAT1 [HOCOMOCO, JASPAR, PAZAR, DoRothEA confidence C]; TFDP1 [HOCOMOCO, ReMap, DoRothEA confidence C]
6. Phosphorylation at Thr50 by PRKCQ [KEA; PMID 17570479]
7. Phosphorylation at Ser52 by RPS6KA3 [KEA; PMID 17570479]